Oxidative phosphorylation in Cellulosimicrobium funkei

Class: Energy metabolism. Proteins placed by automatic annotation (unreviewed entries).

Member: cytochrome-c oxidase (EC 7.1.1.9). Genes: SAMN05518682_2736 (A0A1N6TH27)
  4 Fe(II)-[cytochrome c] + O2 + 8 H(+)(in) = 4 Fe(III)-[cytochrome c] + 2 H2O + 4 H(+)(out) [RHEA:11436]
